# Ash1l
Organism: Rattus norvegicus (translated from human by orthology)
Modification: trimethylation

Substrates and sites (the sources may list a subunit or partner of the modifying enzyme):
Q6LED0: Lys37 [SIGNOR; PMID 21239497]